L-methionine biosynthesis via de novo pathway in Thermomonospora curvata DSM 43183

Class: Amino-acid biosynthesis. Proteins placed by automatic annotation (unreviewed entries).

Sub-pathway: L-homoserine from L-aspartate
Step 1 of 3: aspartate kinase (EC 2.7.2.4). Genes: Tcur_4886 (D1A888)
  L-aspartate + ATP = 4-phospho-L-aspartate + ADP [RHEA:23776]
Step 2 of 3: aspartate-semialdehyde dehydrogenase (EC 1.2.1.11). Genes: asd (Tcur_4887, D1A889)
  L-aspartate 4-semialdehyde + phosphate + NADP(+) = 4-phospho-L-aspartate + NADPH + H(+) [RHEA:24284]
Step 3 of 3: homoserine dehydrogenase (EC 1.1.1.3). Genes: Tcur_3939 (D1AE42)
  L-homoserine + NAD(+) = L-aspartate 4-semialdehyde + NADH + H(+) [RHEA:15757]
  L-homoserine + NADP(+) = L-aspartate 4-semialdehyde + NADPH + H(+) [RHEA:15761]

Sub-pathway: L-methionine from L-homocysteine (MetH route)
Step 1 of 1: methionine synthase (EC 2.1.1.13). Genes: Tcur_2292 (D1A2R0)
  (6S)-5-methyl-5,6,7,8-tetrahydrofolate + L-homocysteine = (6S)-5,6,7,8-tetrahydrofolate + L-methionine [RHEA:11172]

Sub-pathway: O-acetyl-L-homoserine from L-homoserine
Step 1 of 1: homoserine O-acetyltransferase (EC 2.3.1.31). Genes: metXA (Tcur_1457, D1AAM6)
  L-homoserine + acetyl-CoA = O-acetyl-L-homoserine + CoA [RHEA:13701]
